Vitamin B12 metabolism in Alistipes ihumii AP11
Subsystem of AGORA2 Alistipes ihumii AP11, a genome-scale metabolic model of Alistipes ihumii AP11, version 2.01. It holds 6 reactions.

reaction | equation | compartment | EC | gene rule | PMID
CBIAT: Cobinamide adenyltransferase | ATP + Cobinamide + H+ <=> Adenosyl cobinamide + triphosphate(5-) | cytosol | 2.5.1.17 | - | -
ADOCBIK: Adenosyl cobinamide kinase | Adenosyl cobinamide + ATP => Adenosyl cobinamide phosphate + ADP + H+ | cytosol | 2.7.1.156 | - | -
ACBIPGT: Adenosyl cobinamide phosphate guanyltransferase | Adenosyl cobinamide phosphate + GTP + H+ => Adenosine-GDP-cobinamide + Diphosphate | cytosol | 2.7.1.156 | - | -
ADOCBLS: Adenosylcobalamin 5-phosphate synthase | Adenosine-GDP-cobinamide + N1-(alpha-D-ribosyl)-5,6-dimethylbenzimidazole => Adenosylcobalamin + GMP + H+ | cytosol | 3.1.3.73 | - | -
CPPPGO2: Oxygen Independent coproporphyrinogen-III oxidase | 2 S-Adenosyl-L-methionine + Coproporphyrinogen III => 2 CO2 + 2 5-Deoxyadenosine + 2 L-methionine + Protoporphyrinogen IX | cytosol | 1.3.99.22 | - | -
RZ5PP: alpha-ribazole 5-phosphate phosphatase | N1-(5-Phospho-alpha-D-ribosyl)-5,6-dimethylbenzimidazole + H2O => phosphate + N1-(alpha-D-ribosyl)-5,6-dimethylbenzimidazole | cytosol | 3.1.3.- | - | -